Organism: Kazachstania africana CBS 2517. Proteins placed by automatic annotation (unreviewed entries).

Member: succinate-semialdehyde dehydrogenase (NAD(+)) (EC 1.2.1.24); succinate-semialdehyde dehydrogenase [NAD(P)(+)] (EC 1.2.1.16); succinate-semialdehyde dehydrogenase (NADP(+)) (EC 1.2.1.79). Genes: KAFR0C00720 (KAFR_0C00720, H2ARR7)
  succinate semialdehyde + NAD(+) + H2O = succinate + NADH + 2 H(+) [RHEA:13217]
  succinate semialdehyde + NADP(+) + H2O = succinate + NADPH + 2 H(+) [RHEA:13213]

Pathway: 4-aminobutanoate degradation (amino-acid degradation) in Kazachstania africana CBS 2517.
